Protein lipoylation via endogenous pathway in Paraburkholderia pallida

Class: Protein modification. Proteins placed by automatic annotation (unreviewed entries).

Sub-pathway: protein N(6)-(lipoyl)lysine from octanoyl-[acyl-carrier-protein]
Step 1 of 2: lipoyl(octanoyl) transferase (EC 2.3.1.181). Genes: lipB (E1956_01685, A0A4P7CQM8)
  octanoyl-[ACP] + L-lysyl-[protein] = N(6)-octanoyl-L-lysyl-[protein] + holo-[ACP] + H(+) [RHEA:17665]
Step 2 of 2: lipoyl synthase (EC 2.8.1.8). Genes: lipA (E1956_09995, A0A4P7CUB7), lipA (E1956_01680, A0A4V1AYJ7)
  [[Fe-S] cluster scaffold protein carrying a second [4Fe-4S](2+) cluster] + N(6)-octanoyl-L-lysyl-[protein] + 2 oxidized [2Fe-2S]-[ferredoxin] + 2 S-adenosyl-L-methionine + 4 H(+) = [[Fe-S] cluster scaffold protein] + N(6)-[(R)-dihydrolipoyl]-L-lysyl-[protein] + 4 Fe(3+) + 2 hydrogen sulfide + 2 5'-deoxyadenosine + 2 L-methionine + 2 reduced [2Fe-2S]-[ferredoxin] [RHEA:16585]
